Pathway: beta-Alanine metabolism - Lates calcarifer (barramundi perch)
KEGG pathway lcf00410
Organism: Lates calcarifer (barramundi perch) (Eukaryotes > Animals > Fishes > other Teleostei)
Projected from a reference pathway through KEGG orthologs, so not all of it need apply to this organism.
Class: Metabolism > Metabolism of other amino acids

Pyrimidine degradation, uracil => beta-alanine, thymine => 3-aminoisobutanoate (module M00046, complete in this genome)
1. Uracil <=> 5,6-Dihydrouracil. 5,6-Dihydrouracil + NADP+ <=> Uracil + NADPH + H+ (R00978, EC 1.3.1.2). Catalysed by dihydropyrimidine dehydrogenase (NADP+): dpydb (108884496).
2. 5,6-Dihydrouracil <=> 3-Ureidopropionate. 5,6-Dihydrouracil + H2O <=> 3-Ureidopropionate (R02269, EC 3.5.2.2). Catalysed by dihydropyrimidinase: dpys (108887243).
3. 3-Ureidopropionate <=> beta-Alanine. 3-Ureidopropionate + H2O <=> beta-Alanine + CO2 + Ammonia (R00905, EC 3.5.1.6). Catalysed by beta-ureidopropionase: upb1 (108878574).
4. New starting compound: Thymine => (R)-5,6-Dihydrothymine. (R)-5,6-Dihydrothymine + NADP+ <=> Thymine + NADPH + H+ (R01415, EC 1.3.1.2). Catalysed by dihydropyrimidine dehydrogenase (NADP+): dpydb.
5. (R)-5,6-Dihydrothymine => (R)-3-Ureidoisobutyrate. (R)-5,6-Dihydrothymine + H2O <=> (R)-3-Ureidoisobutyrate (R03055, EC 3.5.2.2). Catalysed by dihydropyrimidinase: dpys.
6. (R)-3-Ureidoisobutyrate => (R)-3-Amino-2-methylpropanoate. (R)-3-Ureidoisobutyrate + H2O <=> (R)-3-Amino-2-methylpropanoate + CO2 + Ammonia (R04666, EC 3.5.1.6). Catalysed by beta-ureidopropionase: upb1.

Malonate semialdehyde pathway, propanoyl-CoA => acetyl-CoA (module M00013, partly present)
1. Propanoyl-CoA <=> Propenoyl-CoA. Electron-transferring flavoprotein + Propanoyl-CoA <=> Reduced electron-transferring flavoprotein + Propenoyl-CoA (R04432, EC 1.3.8.1). Catalysed by butyryl-CoA dehydrogenase: acads (108895632). Alternatively: Propanoyl-CoA + Oxygen <=> Propenoyl-CoA + Hydrogen peroxide (R12356, EC 1.3.3.6). Catalysed by acyl-CoA oxidase: acox3 (108895242), acox1 (108875870).
2. Propenoyl-CoA <=> 3-Hydroxypropionyl-CoA. 3-Hydroxypropionyl-CoA <=> Propenoyl-CoA + H2O (R03045, EC 4.2.1.17). Catalysed by enoyl-CoA hydratase: echs1 (108888270), 108888325; enoyl-CoA hydratase / 3-hydroxyacyl-CoA dehydrogenase / 3,2-trans-enoyl-CoA isomerase: ehhadh (108901033); enoyl-CoA hydratase / long-chain 3-hydroxyacyl-CoA dehydrogenase: hadhab (108874899).
3. 3-Hydroxypropionyl-CoA <=> 3-Hydroxypropanoate. 3-Hydroxypropanoate + CoA <=> 3-Hydroxypropionyl-CoA + H2O (R03158, EC 3.1.2.4). Catalysed by 3-hydroxyisobutyryl-CoA hydrolase: hibch (108897172).
4. 3-Hydroxypropanoate <=> 3-Oxopropanoate. Reaction R01608. No gene is listed for this step.
5. 3-Oxopropanoate => Acetyl-CoA. 3-Oxopropanoate + CoA + NAD+ <=> Acetyl-CoA + CO2 + NADH + H+ (R00705, EC 1.2.1.18, 1.2.1.27). Catalysed by malonate-semialdehyde dehydrogenase (acetylating) / methylmalonate-semialdehyde dehydrogenase: aldh6a1 (108892554), 108896909. Alternatively: 3-Oxopropanoate + CoA + NADP+ <=> Acetyl-CoA + CO2 + NADPH + H+ (R00706, EC 1.2.1.18). Catalysed by malonate-semialdehyde dehydrogenase (acetylating) / methylmalonate-semialdehyde dehydrogenase: aldh6a1, 108896909.

Further reactions
- beta-Alanine <=> 3-Oxopropanoate. beta-Alanine + 2-Oxoglutarate <=> 3-Oxopropanoate + L-Glutamate (R00908, EC 2.6.1.19). Catalysed by 4-aminobutyrate aminotransferase / (S)-3-amino-2-methylpropionate transaminase: abat (108898469).
- Carnosine => beta-Alanine + L-Histidine. Carnosine + H2O <=> beta-Alanine + L-Histidine (R01166, EC 3.4.13.18). Catalysed by cytosolic nonspecific dipeptidase: cndp2 (108879475).
- L-Aspartate => beta-Alanine. L-Aspartate <=> beta-Alanine + CO2 (R00489, EC 4.1.1.11, 4.1.1.15). Catalysed by glutamate decarboxylase: 108883876, 108888682, gad2 (108900026), gad3 (108896749); sulfinoalanine decarboxylase / aspartate 1-decarboxylase: 108876319, csad (108876584).
- Malonyl-CoA => Acetyl-CoA. Malonyl-CoA <=> Acetyl-CoA + CO2 (R00233, EC 4.1.1.9). Catalysed by malonyl-CoA decarboxylase: mlycd (108901925).
- Spermine => Spermidine + 3-Aminopropanal. Spermine + Oxygen + H2O <=> Spermidine + 3-Aminopropanal + Hydrogen peroxide (R09076, EC 1.5.3.16). Catalysed by spermine oxidase: smox (108896624).
- 3-Aminopropanal => beta-Alanine. 3-Aminopropanal + NAD+ + H2O <=> beta-Alanine + NADH + H+ (R00904, EC 1.2.1.3, 1.2.1.5). Catalysed by aldehyde dehydrogenase (NAD+): 108886103, 108900322, 108900334, aldh3a2b (108893865), aldh16a1 (108898601); aldehyde dehydrogenase (NAD(P)+): aldh3b4 (108878124), aldh3b1 (108898477); aldehyde dehydrogenase family 9 member A1: aldh9a1b (108883809), aldh9a1a.1 (108878969); aldehyde dehydrogenase family 7 member A1: aldh7a1 (108881294).
- 4-Aminobutyraldehyde => 4-Aminobutanoate. 4-Aminobutyraldehyde + NAD+ + H2O <=> 4-Aminobutanoate + NADH + H+ (R02549, EC 1.2.1.3). Catalysed by aldehyde dehydrogenase (NAD+): 108886103, 108900322, 108900334, aldh3a2b, aldh16a1; aldehyde dehydrogenase family 9 member A1: aldh9a1b, aldh9a1a.1; aldehyde dehydrogenase family 7 member A1: aldh7a1.
- 1,3-Diaminopropane => 3-Aminopropanal. 1,3-Diaminopropane + Oxygen + H2O <=> 3-Aminopropanal + Ammonia + Hydrogen peroxide (R03139, EC 1.4.3.21). Catalysed by primary-amine oxidase: aoc2 (108874381).

Compounds on the reference map, across all species
Acetyl-CoA; L-Aspartate; Malonyl-CoA; beta-Alanine; Propanoyl-CoA; Uracil; L-Histidine; 3-Oxopropanoate; Spermidine; 4-Aminobutanoate; Malonate; Carnosine; 5,6-Dihydrouracil; 4-Aminobutyraldehyde; Spermine; Propynoate; Pantothenate; Propenoyl-CoA; 1,3-Diaminopropane; 3-Hydroxypropanoate; N-Acetyl-beta-alanine; beta-Alanyl-N(pi)-methyl-L-histidine; beta-Alanyl-CoA; 3-Ureidopropionate; D-4'-Phosphopantothenate; Quinolinate; beta-Alanyl-L-arginine; beta-Alanyl-L-lysine; 3-Aminopropanal; 3-Hydroxypropionyl-CoA; beta-Nitropropanoate; 3-Aminopropiononitrile

Modules complete in this genome
- Pyrimidine degradation, uracil => beta-alanine, thymine => 3-aminoisobutanoate (M00046)

Related pathways
- Fatty acid biosynthesis; Pyrimidine metabolism; Alanine, aspartate and glutamate metabolism; Arginine and proline metabolism; Propanoate metabolism; Pantothenate and CoA biosynthesis
